MapMan bin: RNA processing > mRNA silencing > miRNA pathway > miRNA uridylation and cytidylation > uridylyltransferase (URT1)
Species: Triticum turgidum
Database: MapMan bin assignment (PLAZA 5.0)
Identifier: 16.9.2.9.2
Parent bin: RNA processing > mRNA silencing > miRNA pathway > miRNA uridylation and cytidylation

Genes assigned to this bin (4):
TRITD1Av1G084420, TRITD1Bv1G075250, TRITD6Av1G015770, TRITD6Bv1G022360
